A KEGG organism pathway
Organism: Methanocaldococcus vulcanius (Prokaryotes > Archaea > Methanobacteriota > Methanocaldococcus)
Derived from the reference map by orthology, which does not show that the pathway is active here.

Genes
* Metvu_1342: TOPRIM domain protein [K02316; EC 2.7.7.101]
* Metvu_0169: ribonuclease HII [K03470; EC 3.1.26.4]
* Metvu_0086: DNA-directed DNA polymerase [K02319; EC 2.7.7.7]
* Metvu_0644: DNA-directed DNA polymerase [K02323; EC 2.7.7.7]
* Metvu_0859: DNA polymerase II, large subunit DP2 [K02322; EC 2.7.7.7]
* Metvu_0763: MCM family protein [K10726; EC 5.6.2.3]
* Metvu_1765: MCM family protein [K10726; EC 5.6.2.3]
* Metvu_1450: MCM family protein [K10726; EC 5.6.2.3]
* Metvu_0140: DNA primase, small subunit [K02683; EC 2.7.7.102]
* Metvu_0643: DNA primase, large subunit [K18882]
* Metvu_1203: nucleic acid binding OB-fold tRNA/helicase-type [K07466]
* Metvu_1567: proliferating cell nuclear antigen PcnA [K04802]
* Metvu_0735: Replication factor C [K04801]
* Metvu_1385: AAA ATPase central domain protein [K04800]
* Metvu_0646: flap structure-specific endonuclease [K04799; EC 3.1.-.-]
* Metvu_1663: DNA ligase I, ATP-dependent Dnl1 [K10747; EC 6.5.1.1, 6.5.1.6, 6.5.1.7]

Name of this pathway: DNA replication - Methanocaldococcus vulcanius
KEGG pathway mvu03030
Class: Genetic Information Processing > Replication and repair
